# Glycolysis / Gluconeogenesis - Mycobacterium liflandii
KEGG pathway mli00010
Organism: Mycobacterium liflandii (Prokaryotes > Bacteria > Actinomycetota > Mycobacterium)
Derived from the reference map by orthology, which does not show that the pathway is active here.
Class: Metabolism > Carbohydrate metabolism

Glycolysis (Embden-Meyerhof pathway), glucose => pyruvate (module M00001, complete in this genome)
1. alpha-D-Glucose => alpha-D-Glucose 6-phosphate. ATP + alpha-D-Glucose <=> ADP + alpha-D-Glucose 6-phosphate (R01786, EC 2.7.1.2). Catalysed by glucokinase: MULP_01106. Alternatively: Polyphosphate + alpha-D-Glucose <=> Polyphosphate + alpha-D-Glucose 6-phosphate (R02189, EC 2.7.1.63). Catalysed by polyphosphate glucokinase: ppgK (MULP_02183).
2. alpha-D-Glucose 6-phosphate <=> D-Fructose 6-phosphate (R13199, EC 5.3.1.9). Catalysed by glucose-6-phosphate isomerase: pgi (MULP_04774).
3. D-Fructose 6-phosphate => D-Fructose 1,6-bisphosphate. ATP + D-Fructose 6-phosphate <=> ADP + D-Fructose 1,6-bisphosphate (R00756, EC 2.7.1.11). Catalysed by 6-phosphofructokinase 2: pfkB_1 (MULP_03732); ATP-dependent phosphofructokinase / diphosphate-dependent phosphofructokinase: pfkA (MULP_01856), pfkA_1 (MULP_03675).
4. D-Fructose 1,6-bisphosphate <=> Glycerone phosphate + D-Glyceraldehyde 3-phosphate (R01068, EC 4.1.2.13). Catalysed by fructose-bisphosphate aldolase, class II: fba (MULP_00658).
5. Glycerone phosphate <=> D-Glyceraldehyde 3-phosphate. D-Glyceraldehyde 3-phosphate <=> Glycerone phosphate (R01015, EC 5.3.1.1). Catalysed by triosephosphate isomerase (TIM): tpi (MULP_02684).
6. D-Glyceraldehyde 3-phosphate <=> 3-Phospho-D-glyceroyl phosphate. D-Glyceraldehyde 3-phosphate + Orthophosphate + NAD+ <=> 3-Phospho-D-glyceroyl phosphate + NADH + H+ (R01061, EC 1.2.1.12). Catalysed by glyceraldehyde 3-phosphate dehydrogenase (phosphorylating): gap (MULP_02682).
7. 3-Phospho-D-glyceroyl phosphate <=> 3-Phospho-D-glycerate. ATP + 3-Phospho-D-glycerate <=> ADP + 3-Phospho-D-glyceroyl phosphate (R01512, EC 2.7.2.3). Catalysed by phosphoglycerate kinase: pgk (MULP_02683).
8. 3-Phospho-D-glycerate <=> 2-Phospho-D-glycerate. 2-Phospho-D-glycerate <=> 3-Phospho-D-glycerate (R01518, EC 5.4.2.11). Catalysed by 2,3-bisphosphoglycerate-dependent phosphoglycerate mutase: gpm1 (MULP_00835).
9. 2-Phospho-D-glycerate <=> Phosphoenolpyruvate. 2-Phospho-D-glycerate <=> Phosphoenolpyruvate + H2O (R00658, EC 4.2.1.11). Catalysed by enolase 1/2/3: eno (MULP_04678).
10. Phosphoenolpyruvate => Pyruvate. ATP + Pyruvate <=> ADP + Phosphoenolpyruvate (R00200, EC 2.7.1.40). Catalysed by pyruvate kinase: pykA (MULP_03197).

Gluconeogenesis, oxaloacetate => fructose-6P (module M00003, complete in this genome)
1. Oxaloacetate => Phosphoenolpyruvate. GTP + Oxaloacetate <=> GDP + Phosphoenolpyruvate + CO2 (R00431, EC 4.1.1.32). Catalysed by phosphoenolpyruvate carboxykinase (GTP): pckG (MULP_00443). Alternatively: ITP + Oxaloacetate <=> IDP + Phosphoenolpyruvate + CO2 (R00726, EC 4.1.1.32). Catalysed by phosphoenolpyruvate carboxykinase (GTP): pckG.
2. Phosphoenolpyruvate <=> 2-Phospho-D-glycerate. Reaction R00658 (eno), as in step 9 of module M00001.
3. 2-Phospho-D-glycerate <=> 3-Phospho-D-glycerate. Reaction R01518 (gpm1), as in step 8 of module M00001.
4. 3-Phospho-D-glycerate <=> 3-Phospho-D-glyceroyl phosphate. Reaction R01512 (pgk), as in step 7 of module M00001.
5. 3-Phospho-D-glyceroyl phosphate <=> D-Glyceraldehyde 3-phosphate. Reaction R01061 (gap), as in step 6 of module M00001.
6. D-Glyceraldehyde 3-phosphate <=> Glycerone phosphate. Reaction R01015 (tpi), as in step 5 of module M00001.
7. Glycerone phosphate + D-Glyceraldehyde 3-phosphate <=> D-Fructose 1,6-bisphosphate. Reaction R01068 (fba), as in step 4 of module M00001.
8. D-Fructose 1,6-bisphosphate => D-Fructose 6-phosphate. D-Fructose 1,6-bisphosphate + H2O <=> D-Fructose 6-phosphate + Orthophosphate (R00762, EC 3.1.3.11). Catalysed by fructose-1,6-bisphosphatase II: glpX (MULP_04583).

Pyruvate oxidation, pyruvate => acetyl-CoA (module M00307, complete in this genome)
1. Pyruvate + Thiamin diphosphate => 2-(alpha-Hydroxyethyl)thiamine diphosphate. Pyruvate + Thiamin diphosphate <=> 2-(alpha-Hydroxyethyl)thiamine diphosphate + CO2 (R00014, EC 1.2.4.1). Catalysed by pyruvate dehydrogenase E1 component subunit alpha: MULP_03739; pyruvate dehydrogenase E1 component subunit beta: MULP_03740; pyruvate dehydrogenase E1 component: aceE (MULP_03595), aceE_1 (MULP_04211).
2. 2-(alpha-Hydroxyethyl)thiamine diphosphate + Enzyme N6-(lipoyl)lysine <=> [Dihydrolipoyllysine-residue acetyltransferase] S-acetyldihydrolipoyllysine + Thiamin diphosphate (R03270, EC 1.2.4.1). Catalysed by pyruvate dehydrogenase E1 component subunit alpha: MULP_03739; pyruvate dehydrogenase E1 component subunit beta: MULP_03740; pyruvate dehydrogenase E1 component: aceE, aceE_1.
3. [Dihydrolipoyllysine-residue acetyltransferase] S-acetyldihydrolipoyllysine <=> Acetyl-CoA + Enzyme N6-(dihydrolipoyl)lysine. Acetyl-CoA + Enzyme N6-(dihydrolipoyl)lysine <=> CoA + [Dihydrolipoyllysine-residue acetyltransferase] S-acetyldihydrolipoyllysine (R02569, EC 2.3.1.12). Catalysed by pyruvate dehydrogenase E2 component (dihydrolipoyllysine-residue acetyltransferase): sucB (MULP_03493), MULP_03741.
  Alternative to steps 1-3: Pyruvate => Acetyl-CoA. Pyruvate + CoA + NAD+ <=> Acetyl-CoA + CO2 + NADH + H+ (R00209, EC 1.2.1.104). Catalysed by pyruvate dehydrogenase E1 component subunit alpha: MULP_03739; pyruvate dehydrogenase E1 component subunit beta: MULP_03740; pyruvate dehydrogenase E1 component: aceE, aceE_1; dihydrolipoyl dehydrogenase: lpd (MULP_00791); pyruvate dehydrogenase E2 component (dihydrolipoyllysine-residue acetyltransferase): sucB, MULP_03741. Alternatively: 2 Reduced ferredoxin + Acetyl-CoA + CO2 + 2 H+ <=> 2 Oxidized ferredoxin + Pyruvate + CoA (R01196, EC 1.2.7.1, 1.2.7.11). Catalysed by 2-oxoglutarate/2-oxoacid ferredoxin oxidoreductase subunit alpha: porA (MULP_04040); 2-oxoglutarate/2-oxoacid ferredoxin oxidoreductase subunit beta: porB (MULP_04039); pyruvate-ferredoxin/flavodoxin oxidoreductase: MULP_03672. Alternatively: Pyruvate + CoA + Oxidized flavodoxin <=> Acetyl-CoA + CO2 + Reduced flavodoxin (R10866, EC 1.2.8.1). Catalysed by pyruvate-ferredoxin/flavodoxin oxidoreductase: MULP_03672.
4. Enzyme N6-(dihydrolipoyl)lysine <=> Enzyme N6-(lipoyl)lysine. Enzyme N6-(dihydrolipoyl)lysine + NAD+ <=> Enzyme N6-(lipoyl)lysine + NADH + H+ (R07618, EC 1.8.1.4). Catalysed by dihydrolipoyl dehydrogenase: lpd.

Further reactions
  alpha-D-Glucose <=> beta-D-Glucose (R01602, EC 5.1.3.3). Catalysed by aldose 1-epimerase: MULP_00634, MULP_02281.
  beta-D-Glucose => beta-D-Glucose 6-phosphate. ATP + beta-D-Glucose <=> ADP + beta-D-Glucose 6-phosphate (R01600, EC 2.7.1.2). Catalysed by glucokinase: MULP_01106.
  beta-D-Glucose => beta-D-Glucose 6-phosphate. Polyphosphate + beta-D-Glucose <=> Polyphosphate + beta-D-Glucose 6-phosphate (R02187, EC 2.7.1.63). Catalysed by polyphosphate glucokinase: ppgK.
  alpha-D-Glucose 6-phosphate <=> beta-D-Glucose 6-phosphate (R02739, EC 5.3.1.9). Catalysed by glucose-6-phosphate isomerase: pgi.
  alpha-D-Glucose 6-phosphate <=> beta-D-Fructose 6-phosphate (R02740, EC 5.3.1.9). Catalysed by glucose-6-phosphate isomerase: pgi.
  D-Fructose 6-phosphate <=> D-Fructose 1,6-bisphosphate. Diphosphate + D-Fructose 6-phosphate <=> Orthophosphate + D-Fructose 1,6-bisphosphate (R00764, EC 2.7.1.90). Catalysed by ATP-dependent phosphofructokinase / diphosphate-dependent phosphofructokinase: pfkA, pfkA_1.
  Pyruvate <=> Phosphoenolpyruvate. ATP + Pyruvate + H2O <=> AMP + Phosphoenolpyruvate + Orthophosphate (R00199, EC 2.7.9.2). Catalysed by pyruvate, water dikinase: MULP_03674.
  Pyruvate <=> Phosphoenolpyruvate. ATP + Pyruvate + Orthophosphate <=> AMP + Phosphoenolpyruvate + Diphosphate (R00206, EC 2.7.9.1). Catalysed by pyruvate, orthophosphate dikinase: ppdK (MULP_04534).
  Acetate => Acetyl-CoA. ATP + Acetate + CoA <=> AMP + Diphosphate + Acetyl-CoA (R00235, EC 6.2.1.1). Catalysed by acetyl-CoA synthetase: acs_1 (MULP_03738), acs (MULP_05431).
  Acetaldehyde <=> Acetate. Acetaldehyde + NAD+ + H2O <=> Acetate + NADH + H+ (R00710, EC 1.2.1.3). Catalysed by aldehyde dehydrogenase (NAD+): MULP_00337, MULP_00467, MULP_02641, MULP_04137, aldA_2 (MULP_04523), MULP_04936, aldA (MULP_05171).
  Acetaldehyde <=> Acetate. Acetaldehyde + NADP+ + H2O <=> Acetate + NADPH + H+ (R00711, EC 1.2.1.-). Catalysed by aldehyde dehydrogenase: MULP_05153.
  Ethanol <=> Acetaldehyde. Ethanol + NADP+ <=> Acetaldehyde + NADPH + H+ (R00746, EC 1.1.1.2). Catalysed by alcohol dehydrogenase (NADP+): adh (MULP_01802).
  Ethanol <=> Acetaldehyde. Ethanol + NAD+ <=> Acetaldehyde + NADH + H+ (R00754, EC 1.1.1.1). Catalysed by S-(hydroxymethyl)glutathione dehydrogenase / alcohol dehydrogenase: adhB (MULP_05179); acetaldehyde dehydrogenase / alcohol dehydrogenase: MULP_04274; alcohol dehydrogenase, propanol-preferring: adhA (MULP_02492), adhX (MULP_05152).
  D-Glucose 1-phosphate <=> alpha-D-Glucose 6-phosphate (R00959, EC 5.4.2.2). Catalysed by phosphoglucomutase: pgmA (MULP_01726).

Modules complete in this genome
  Glycolysis, core module involving three-carbon compounds (M00002)
  Gluconeogenesis, oxaloacetate => fructose-6P (M00003)
  Glycolysis (Embden-Meyerhof pathway), glucose => pyruvate (M00001)
  Pyruvate oxidation, pyruvate => acetyl-CoA (M00307)
